A KEGG organism pathway
Organism: Enterococcus innesii (Prokaryotes > Bacteria > Bacilli > Enterococcus)
The steps and any description are KEGG's general ones. This genome's genes are matched to them by orthology.

## Genes
- ENLAB_26860: UDP-phosphate N-acetyl-glucosaminyl transferase [K02851; EC 2.7.8.33, 2.7.8.35]
- ENLAB_25890: glycosyltransferase [K11936; EC 2.4.1.-]
- cysE (ENLAB_18560): serine acetyltransferase [K00640; EC 2.3.1.30]

Name of this pathway: Exopolysaccharide biosynthesis - Enterococcus innesii
KEGG pathway eie00543
Class: Metabolism > Glycan biosynthesis and metabolism
